hypoxia inducible factor pathway
Chlorocebus sabaeus, Rat Genome Database Pathway Ontology annotations

The hypoxia inducible transcription factor is activated in response to hypoxic conditions to promote the expression of many genes that play important roles in glucose and energy metabolism, angiogenesis and erythropoiesis.

Identifier: PW:0000360
Parent terms: is a transcription factor mediated signaling pathway; is a transcription pathway via transcription factor mediated signaling; part of oxygen homeostasis pathway
Child terms with annotated genes: altered hypoxia inducible factor pathway (1)
Evidence codes: ISO sequence orthology

Genes annotated directly (20):
- EP300 (EP300 lysine acetyltransferase): ISO from PID; ISO PMID:19364912
- ELOB (elongin B): ISO from PID; ISO PMID:19364912
- VHL (von Hippel-Lindau tumor suppressor): ISO from PID; ISO PMID:15063765; ISO PMID:15611513
- EGLN2 (egl-9 family hypoxia inducible factor 2): ISO from PID; ISO PMID:14597660
- RBX1 (ring-box 1): ISO PMID:19364912
- SAT2 (spermidine/spermine N1-acetyltransferase family member 2): ISO PMID:19364912
- OS9 (OS9 endoplasmic reticulum lectin): ISO PMID:19364912
- ARNT (aryl hydrocarbon receptor nuclear translocator): ISO from PID; ISO PMID:22169972
- HIF1AN (hypoxia inducible factor 1 subunit alpha inhibitor): ISO from PID; ISO PMID:14597660
- SAT1 (spermidine/spermine N1-acetyltransferase 1): ISO PMID:19364912
- EPAS1 (endothelial PAS domain protein 1): ISO from PID; ISO PMID:20396958
- HIF1A (hypoxia inducible factor 1 subunit alpha): ISO from PID; ISO PMID:12388599; ISO PMID:14597660
- HIF3A (hypoxia inducible factor 3 subunit alpha): ISO PMID:11237857; ISO PMID:22169972
- ARNT2 (aryl hydrocarbon receptor nuclear translocator 2): ISO PMID:22169972
- CUL2 (cullin 2): ISO PMID:19364912
- ELOC (elongin C): ISO from PID; ISO PMID:19364912
- EGLN1 (egl-9 family hypoxia inducible factor 1): ISO from PID; ISO PMID:12876291; ISO PMID:19364912
- RACK1 (receptor for activated C kinase 1): ISO PMID:19364912
- CREBBP (CREB binding lysine acetyltransferase): ISO from PID; ISO PMID:19364912
- EGLN3 (egl-9 family hypoxia inducible factor 3): ISO from PID; ISO PMID:14597660

Genes annotated directly: ISO from PID (70):
ABCB1, ABCG2, ADM, ADORA2A, AKT1, APEX1, BHLHE40, BHLHE41, BNIP3, CA9, CITED2, COPS5, CREB1, CXCL12, CXCR4, EDN1, EFNA1, EIF3E, ELK1, ENG, ENO1, EPO, ETS1, FECH, FLT1,
FOS, FURIN, FXN, GATA2, GCK, HDAC7, HK1, HK2, HMOX1, HNF4A, ID2, IGFBP1, ITGB2, JUN, KDR, LDHA, LEP, LOC103230584, LOC103241654, MCL1, MMP14, NCOA1, NCOA2, NDRG1, NOS2,
NPM1, NT5E, PFKFB3, PFKL, PGK1, PGM1, PKM, PLIN2, POU5F1, SERPINE1, SIRT1, SLC11A2, SLC2A1, SMAD3, SMAD4, SP1, TERT, TFRC, TWIST1, VEGFA
